A KEGG organism pathway
Organism: Salinimonas sediminis (Prokaryotes > Bacteria > other Gammaproteobacteria > Salinimonas)
Derived from the reference map by orthology, which does not show that the pathway is active here.

[Reactions]
* L-Tyrosine => L-Tyrosyl-tRNA(Tyr). ATP + L-Tyrosine + tRNA(Tyr) <=> AMP + Diphosphate + L-Tyrosyl-tRNA(Tyr) (R02918, EC 6.1.1.1). Catalysed by tyrosyl-tRNA synthetase: D0Y50_15100.
* L-Alanine => L-Alanyl-tRNA. ATP + L-Alanine + tRNA(Ala) <=> AMP + Diphosphate + L-Alanyl-tRNA (R03038, EC 6.1.1.7). Catalysed by alanyl-tRNA synthetase: D0Y50_05010.
* L-Arginine => L-Arginyl-tRNA(Arg). ATP + L-Arginine + tRNA(Arg) <=> AMP + Diphosphate + L-Arginyl-tRNA(Arg) (R03646, EC 6.1.1.19). Catalysed by arginyl-tRNA synthetase: D0Y50_05275.
* L-Asparagine => L-Asparaginyl-tRNA(Asn). ATP + L-Asparagine + tRNA(Asn) <=> AMP + Diphosphate + L-Asparaginyl-tRNA(Asn) (R03648, EC 6.1.1.22). Catalysed by asparaginyl-tRNA synthetase: D0Y50_06040.
* L-Cysteine => L-Cysteinyl-tRNA(Cys). ATP + L-Cysteine + tRNA(Cys) <=> AMP + Diphosphate + L-Cysteinyl-tRNA(Cys) (R03650, EC 6.1.1.16). Catalysed by cysteinyl-tRNA synthetase: D0Y50_12210.
* L-Glutamine => Glutaminyl-tRNA. ATP + L-Glutamine + tRNA(Gln) <=> AMP + Diphosphate + Glutaminyl-tRNA (R03652, EC 6.1.1.18). Catalysed by glutaminyl-tRNA synthetase: glnS (D0Y50_09075).
* Glycine => Glycyl-tRNA(Gly). ATP + Glycine + tRNA(Gly) <=> AMP + Diphosphate + Glycyl-tRNA(Gly) (R03654, EC 6.1.1.14). Catalysed by glycyl-tRNA synthetase alpha chain: glyQ (D0Y50_19360); glycyl-tRNA synthetase beta chain: D0Y50_19365.
* L-Histidine => L-Histidyl-tRNA(His). ATP + L-Histidine + tRNA(His) <=> AMP + Diphosphate + L-Histidyl-tRNA(His) (R03655, EC 6.1.1.21). Catalysed by histidyl-tRNA synthetase: D0Y50_13500.
* L-Isoleucine => L-Isoleucyl-tRNA(Ile). ATP + L-Isoleucine + tRNA(Ile) <=> AMP + Diphosphate + L-Isoleucyl-tRNA(Ile) (R03656, EC 6.1.1.5). Catalysed by isoleucyl-tRNA synthetase: D0Y50_13235.
* L-Leucine => L-Leucyl-tRNA. ATP + L-Leucine + tRNA(Leu) <=> AMP + Diphosphate + L-Leucyl-tRNA (R03657, EC 6.1.1.4). Catalysed by leucyl-tRNA synthetase: leuS (D0Y50_08630).
* L-Lysine => L-Lysyl-tRNA. ATP + L-Lysine + tRNA(Lys) <=> AMP + Diphosphate + L-Lysyl-tRNA (R03658, EC 6.1.1.6). Catalysed by lysyl-tRNA synthetase, class II: lysS (D0Y50_05290).
* L-Methionine => L-Methionyl-tRNA. ATP + L-Methionine + tRNA(Met) <=> AMP + Diphosphate + L-Methionyl-tRNA (R03659, EC 6.1.1.10). Catalysed by methionyl-tRNA synthetase: D0Y50_12180.
* L-Methionyl-tRNA + 10-Formyltetrahydrofolate <=> Tetrahydrofolate + N-Formylmethionyl-tRNA (R03940, EC 2.1.2.9). Catalysed by methionyl-tRNA formyltransferase: D0Y50_09580, D0Y50_19295.
* L-Phenylalanine => L-Phenylalanyl-tRNA(Phe). ATP + L-Phenylalanine + tRNA(Phe) <=> AMP + Diphosphate + L-Phenylalanyl-tRNA(Phe) (R03660, EC 6.1.1.20). Catalysed by phenylalanyl-tRNA synthetase alpha chain: D0Y50_07390; phenylalanyl-tRNA synthetase beta chain: D0Y50_07395.
* L-Proline => L-Prolyl-tRNA(Pro). ATP + L-Proline + tRNA(Pro) <=> AMP + Diphosphate + L-Prolyl-tRNA(Pro) (R03661, EC 6.1.1.15). Catalysed by prolyl-tRNA synthetase: D0Y50_13370.
* L-Serine => L-Seryl-tRNA(Ser). ATP + L-Serine + tRNA(Ser) <=> AMP + Diphosphate + L-Seryl-tRNA(Ser) (R03662, EC 6.1.1.11). Catalysed by seryl-tRNA synthetase: D0Y50_10655.
* L-Threonine => L-Threonyl-tRNA(Thr). ATP + L-Threonine + tRNA(Thr) <=> AMP + Diphosphate + L-Threonyl-tRNA(Thr) (R03663, EC 6.1.1.3). Catalysed by threonyl-tRNA synthetase: D0Y50_07370.
* L-Tryptophan => L-Tryptophanyl-tRNA(Trp). ATP + L-Tryptophan + tRNA(Trp) <=> AMP + Diphosphate + L-Tryptophanyl-tRNA(Trp) (R03664, EC 6.1.1.2). Catalysed by tryptophanyl-tRNA synthetase: trpS (D0Y50_01660), trpS (D0Y50_12890).
* L-Valine => L-Valyl-tRNA(Val). ATP + L-Valine + tRNA(Val) <=> AMP + Diphosphate + L-Valyl-tRNA(Val) (R03665, EC 6.1.1.9). Catalysed by valyl-tRNA synthetase: D0Y50_15285.
* L-Aspartate => L-Aspartyl-tRNA(Asp). tRNA(Asp) + L-Aspartate + ATP <=> L-Aspartyl-tRNA(Asp) + Diphosphate + AMP (R05577, EC 6.1.1.12). Catalysed by aspartyl-tRNA synthetase: D0Y50_05850.
* L-Glutamate => L-Glutamyl-tRNA(Glu). tRNA(Glu) + L-Glutamate + ATP <=> L-Glutamyl-tRNA(Glu) + Diphosphate + AMP (R05578, EC 6.1.1.17). Catalysed by glutamyl-tRNA synthetase: D0Y50_06205.
* L-Serine => L-Seryl-tRNA(Sec). ATP + L-Serine + tRNA(Sec) <=> AMP + Diphosphate + L-Seryl-tRNA(Sec) (R08218, EC 6.1.1.11). Catalysed by seryl-tRNA synthetase: D0Y50_10655.

[Other genes on the map]
* D0Y50_06210: tRNA-Ala [K14218]
* D0Y50_12730: tRNA-Ala [K14218]
* D0Y50_15925: tRNA-Ala [K14218]
* D0Y50_16590: tRNA-Ala [K14218]
* D0Y50_04475: tRNA-Arg [K14219]
* D0Y50_05025: tRNA-Arg [K14219]
* D0Y50_05030: tRNA-Arg [K14219]
* D0Y50_13325: tRNA-Arg [K14219]
* D0Y50_19030: tRNA-Arg [K14219]
* D0Y50_05505: tRNA-Asn [K14220]
* D0Y50_05510: tRNA-Asn [K14220]
* D0Y50_07805: tRNA-Asp [K14221]
* D0Y50_07810: tRNA-Asp [K14221]
* D0Y50_07815: tRNA-Asp [K14221]
* D0Y50_07820: tRNA-Asp [K14221]
* D0Y50_10575: tRNA-Cys [K14222]
* D0Y50_06805: tRNA-Gln [K14223]
* D0Y50_06815: tRNA-Gln [K14223]
* D0Y50_06820: tRNA-Gln [K14223]
* D0Y50_06910: tRNA-Gln [K14223]
* D0Y50_06215: tRNA-Glu [K14224]
* D0Y50_06220: tRNA-Glu [K14224]
* D0Y50_06225: tRNA-Glu [K14224]
* D0Y50_06230: tRNA-Glu [K14224]
* D0Y50_01910: tRNA-Gly [K14225]
* D0Y50_01915: tRNA-Gly [K14225]
* D0Y50_10580: tRNA-Gly [K14225]
* D0Y50_16535: tRNA-Gly [K14225]
* D0Y50_13320: tRNA-His [K14226]
* D0Y50_12725: tRNA-Ile [K14227]
* D0Y50_15920: tRNA-Ile [K14227]
* D0Y50_16585: tRNA-Ile [K14227]
* D0Y50_06825: tRNA-Leu [K14228]
* D0Y50_08690: tRNA-Leu [K14228]
* D0Y50_10570: tRNA-Leu [K14228]
* D0Y50_13315: tRNA-Leu [K14228]
* D0Y50_15325: tRNA-Leu [K14228]
* D0Y50_16415: tRNA-Leu [K14228]
* D0Y50_05910: tRNA-Lys [K14229]
* D0Y50_05915: tRNA-Lys [K14229]
* D0Y50_05920: tRNA-Lys [K14229]
* D0Y50_03870: tRNA-Met [K14230]
* D0Y50_06810: tRNA-Met [K14230]
* D0Y50_06830: tRNA-Met [K14230]
* D0Y50_11445: tRNA-Met [K14230]
* D0Y50_11450: tRNA-Met [K14230]
* D0Y50_11455: tRNA-Met [K14230]
* D0Y50_18100: tRNA-Phe [K14231]
* D0Y50_12160: tRNA-Pro [K14232]
* D0Y50_13310: tRNA-Pro [K14232]
* D0Y50_13330: tRNA-Pro [K14232]
* D0Y50_05020: tRNA-Ser [K14233]
* D0Y50_05930: tRNA-Ser [K14233]
* D0Y50_10620: tRNA-Ser [K14233]
* D0Y50_10625: tRNA-Ser [K14233]
* D0Y50_02035: tRNA-Thr [K14234]
* D0Y50_16530: tRNA-Thr [K14234]
* D0Y50_16545: tRNA-Thr [K14234]
* D0Y50_05235: tRNA-Trp [K14235]
* D0Y50_17470: tRNA-Trp [K14235]
* D0Y50_11850: tRNA-Tyr [K14236]
* D0Y50_16540: tRNA-Tyr [K14236]
* D0Y50_06190: tRNA-Val [K14237]
* D0Y50_06195: tRNA-Val [K14237]
* D0Y50_06200: tRNA-Val [K14237]
* D0Y50_07160: tRNA-Val [K14237]

The pathway described above: Aminoacyl-tRNA biosynthesis - Salinimonas sediminis
KEGG pathway salm00970
Class: Genetic Information Processing > Translation
